Pathway: Selenocompound metabolism - Drosophila navojoa
KEGG pathway dnv00450
Organism: Drosophila navojoa (Eukaryotes > Animals > Insects > Diptera)
Derived from the reference map by orthology, which does not show that the pathway is active here.
Class: Metabolism > Metabolism of other amino acids

Reactions:
Hydrogen selenide => Selenophosphoric acid. ATP + Hydrogen selenide + H2O <=> AMP + Selenophosphoric acid + Orthophosphate (R03595, EC 2.7.9.3). Catalysed by selenide, water dikinase: Sps1 (108653909), Sps2 (115562517).
O-Phosphoseryl-tRNA(Sec) + Selenophosphoric acid => L-Selenocysteinyl-tRNA(Sec). O-Phosphoseryl-tRNA(Sec) + Selenophosphoric acid + H2O <=> L-Selenocysteinyl-tRNA(Sec) + 2 Orthophosphate (R08224, EC 2.9.1.2). Catalysed by O-phospho-L-seryl-tRNASec:L-selenocysteinyl-tRNA synthase: SecS (108659255).
Selenate => Adenylyl selenate. ATP + Selenate <=> Diphosphate + Adenylyl selenate (R04929, EC 2.7.7.4). Catalysed by 3'-phosphoadenosine 5'-phosphosulfate synthase: Papss (108651480).
Se-Methyl-L-selenocysteine => Methaneselenol. Se-Methyl-L-selenocysteine + H2O <=> Pyruvate + Ammonia + Methaneselenol (R09366, EC 4.4.1.1, 4.4.1.13). Catalysed by kynurenine---oxoglutarate transaminase / cysteine-S-conjugate beta-lyase / glutamine---phenylpyruvate transaminase: Kyat (108654748); cystathionine gamma-lyase: 108658203, 108656712.
Se-Methyl-L-selenocysteine => Methylselenopyruvate. Se-Methyl-L-selenocysteine + 4-Methylthio-2-oxobutanoic acid <=> Methylselenopyruvate + L-Methionine (R09373, EC 2.6.1.-). Catalysed by kynurenine---oxoglutarate transaminase / cysteine-S-conjugate beta-lyase / glutamine---phenylpyruvate transaminase: Kyat.
L-Selenocystathionine => Selenohomocysteine. L-Selenocystathionine + H2O <=> Selenohomocysteine + Ammonia + Pyruvate (R04941, EC 4.4.1.13). Catalysed by kynurenine---oxoglutarate transaminase / cysteine-S-conjugate beta-lyase / glutamine---phenylpyruvate transaminase: Kyat.
L-Selenomethionine => Methaneselenol. L-Selenomethionine + H2O <=> Methaneselenol + Ammonia + 2-Oxobutanoate (R04770, EC 4.4.1.1). Catalysed by cystathionine gamma-lyase: 108658203, 108656712.
L-Selenomethionine => Selenomethionyl-tRNA(Met). ATP + L-Selenomethionine + tRNA(Met) <=> AMP + Diphosphate + Selenomethionyl-tRNA(Met) (R04773, EC 6.1.1.10). Catalysed by methionyl-tRNA synthetase: MetRS (108653328), MetRS-m (115563747).
Selenite => Hydrogen selenide. Hydrogen selenide + 3 NADP+ + 3 H2O <=> Selenite + 3 NADPH + 5 H+ (R03596, EC 1.8.1.9). Catalysed by thioredoxin reductase (NADPH): Trxr2 (108652445), Trxr1 (108656021).
L-Seryl-tRNA(Sec) => O-Phosphoseryl-tRNA(Sec). L-Seryl-tRNA(Sec) + ATP <=> O-Phosphoseryl-tRNA(Sec) + ADP (R08223, EC 2.7.1.164). Catalysed by O-phosphoseryl-tRNA(Sec) kinase: Pstk (108656631).
Methylselenic acid => Methaneselenol. 2 NADPH + 2 H+ + Methylselenic acid <=> 2 NADP+ + 2 H2O + Methaneselenol (R09372, EC 1.8.1.9). Catalysed by thioredoxin reductase (NADPH): Trxr2, Trxr1.
